Pathway: Nucleotide excision repair - Flavobacterium crocinum
KEGG pathway fcr03420
Organism: Flavobacterium crocinum (Prokaryotes > Bacteria > Bacteroidota > Flavobacterium)
Projected from a reference pathway through KEGG orthologs, so not all of it need apply to this organism.
Class: Genetic Information Processing > Replication and repair

[Genes]
* mfd (HYN56_06125): transcription-repair coupling factor [K03723; EC 5.6.2.4]
* HYN56_13260: excinuclease ABC subunit
* HYN56_21700: excinuclease ABC subunit UvrA [K03701]
* HYN56_12020: excinuclease ABC subunit
* HYN56_03605: excinuclease ABC subunit
